One subsystem of 1776385.3 (emmamglass/ProbioticsAndWomensHealth), a genome-scale metabolic model of Clostridium massiliodielmoense: 9 reactions and 14 genes.
The model file names no subsystems; reactions are grouped by the subsystem or pathway that their identifiers have in BiGG, VMH, KEGG or MetaCyc, so a group may be only a fragment of its pathway.
Gene identifiers with a prefix, such as cno:NT01CX_0045, appear to be sequence matches in KEGG and can belong to other species.

- ATP + 1,2-Diacyl-sn-glycerol ⇌ 1,2-diacyl-sn-glycerol 3-phosphate + ADP + H+ in the cytosol. ATP:1,2-diacylglycerol 3-phosphotransferase (EC 2.7.1.107), encoded by cno:NT01CX_0045 or apr:Apre_0330 or cdrk:B9W14_00225.
- H2O + NAD + D-Glyceraldehyde → NADH + 2 H+ + Glycerate in the cytosol. D-Glyceraldehyde:Nad+ Oxidoreductase (EC 1.2.1.3), encoded by cbo:CBO1099.
- 1,3-Propanediol + NAD ⇌ 3-Hydroxypropanal + NADH + H+ in the cytosol. propane-1,3-diol:NAD+ 1-oxidoreductase (EC 1.1.1.202), encoded by cno:NT01CX_1219.
- H2O + 1,2-Diacyl-sn-glycerol ⇌ Glyceride + Carboxylic acid + H+ in the cytosol. Diacylglycerol Acylhydrolase (EC 3.1.1.3, 3.1.1.79), encoded by cno:NT01CX_2047 or cno:NT01CX_0630.
- Triglyceride + H2O ⇌ 1,2-Diacyl-sn-glycerol + H+ + Fatty acid in the cytosol. Triacylglycerol acylhydrolase (EC 3.1.1.3), encoded by cno:NT01CX_2047 or cno:NT01CX_0630.
- UDP-glucose + 1,2-Diacyl-sn-glycerol ⇌ Glcbeta1->3acyl2Gro + UDP in the cytosol. UDPglucose:1,2-diacylglycerol 3-D-glucosyltransferase (EC 2.4.1.157, 2.4.1.336), encoded by tnr:Thena_0183.
- Glycerol + ATP ⇌ ADP + H+ + Glycerol-3-phosphate in the cytosol. ATP:glycerol 3-phosphotransferase (EC 2.7.1.30), encoded by cno:NT01CX_0605 or cno:NT01CX_0608.
- Glycerol-3-phosphate + H2O → Glycerol + Phosphate in the cytosol. Sn-Glycerol-3-Phosphate Phosphohydrolase (EC 3.1.3.21), encoded by apak:AP3564_14910 or npl:FGF80_10260.
- NAD + Glycerol ⇌ NADH + H+ + Glycerone in the cytosol. Glycerol:Nad+ 2-Oxidoreductase (EC 1.1.1.6), encoded by cno:NT01CX_0287 or cno:NT01CX_1239.

Subsystem: Glycerolipid metabolism